Proline biosynthesis in Pseudosulfitobacter pseudonitzschiae SMR1

Genome GCF_002222635.1 (Alphaproteobacteria); 4 of 4 orthologous groups present.

- ProB, Glutamate 5-kinase (COG0263; EC 2.7.2.11): SULPSESMR1_RS05870 (WP_089419975.1, 386 aa), SULPSESMR1_RS07390 (WP_089420238.1, 368 aa)
- ProA, Gamma-glutamyl phosphate reductase (COG0014; EC 1.2.1.41): SULPSESMR1_RS05880 (WP_089419977.1, 426 aa), SULPSESMR1_RS07395 (WP_089420239.1, 421 aa)
- ProC, Pyrroline-5-carboxylate reductase (COG0345; EC 1.5.1.2): SULPSESMR1_RS05875 (WP_089419976.1, 259 aa), SULPSESMR1_RS06850 (WP_089420152.1, 276 aa), SULPSESMR1_RS11735 (WP_089420991.1, 270 aa), SULPSESMR1_RS16760 (WP_089421903.1, 264 aa), SULPSESMR1_RS21065 (WP_089423038.1, 241 aa), SULPSESMR1_RS21265 (WP_089423073.1, 257 aa), SULPSESMR1_RS23520 (WP_089423485.1, 271 aa), SULPSESMR1_RS24120 (WP_089423580.1, 243 aa)
- OCDMu, Ornithine cyclodeaminase (COG2423; EC 4.3.1.12): SULPSESMR1_RS08610 (WP_089420444.1, 348 aa), SULPSESMR1_RS16445 (WP_089421846.1, 306 aa), SULPSESMR1_RS18915 (WP_089422623.1, 321 aa), SULPSESMR1_RS21125 (WP_198362921.1, 314 aa), SULPSESMR1_RS24140 (WP_089423584.1, 312 aa)
